Il2rb
Organism: Mus musculus (translated from human by orthology)
Identifier: P16297
Protein name: Interleukin-2 receptor subunit beta

Regulation collected from pathway and interaction resources:
Il2rg (Cytokine receptor common subunit gamma) inhibits Il2rb [DIP, HINT, HPRD, InnateDB, Lit-BM-17, NetPath, SPIKE, Wang; PMID 10903799, 8006584, 1545122, 16293754, 16477002, 20816854, 22446627, 23104097, 28405498, 7681595, 8026467, 11886175, 15178252, 8568232, 7514277, 8260650, 11851401, 16189514]
Il2 (Interleukin-2) activates Il2rb [CellCall, CellTalkDB, DIP, DLRP, Fantom5, Guide2Pharma, HINT, HPMR, HPRD, InnateDB, IntAct, NetPath, Ramilowski2015, SIGNOR, SPIKE, STRING, UniProt, Wang, connectomeDB2020, iTALK; PMID 11035066, 15265897, 8049354, 22446627, 8006584, 15178252, 16293754, 16477002, 1940342, 28405498, 3095922, 3098894, 15933202, 8568232, 3116143, 8260650]
Jak1 activates Il2rb [BioGRID, DIP, HINT, HPRD, HPRD-phos, InnateDB, NetPath, PhosphoPoint, PhosphoSite, SIGNOR, SPIKE, Wang, iPTMnet, phosphoELM; PMID 9553136, 9774657, 7973658, 10373548, 12133952, 7973657, 7973659, 8041779, 8700888, 7499411, 8643566]
Il15 (Interleukin-15) activates Il2rb [CellCall, CellTalkDB, DIP, DLRP, Fantom5, Guide2Pharma, HINT, HPMR, HPRD, InnateDB, IntAct, Lit-BM-17, NetPath, Ramilowski2015, SPIKE, STRING, Wang, connectomeDB2020, iTALK; PMID 15265897, 8026467, 9176231, 10903799, 19710453, 23104097, 8178155, 25416956, 16189514]
Jak3 inhibits Il2rb [HPRD, InnateDB, NetPath, PhosphoPoint, SPIKE, Wang; PMID 10825200, 7973659, 9553136, 7973657, 7693677, 16189514]
Lck (Proto-oncogene tyrosine-protein kinase LCK) activates Il2rb [HPRD, NetPath, PhosphoNetworks, PhosphoPoint, PhosphoSite, SIGNOR, SPIKE, Wang, iPTMnet, phosphoELM; PMID 10214954, 2047859, 10602027, 12200137, 18348982, 16189514]
Il15ra (Interleukin-15 receptor subunit alpha) activates Il2rb [HPRD, SIGNOR, Wang; PMID 7641685, 17709786]
Ptpn6 (Tyrosine-protein phosphatase non-receptor type 6) inhibits Il2rb [HPRD, InnateDB, NetPath, SIGNOR, SPIKE, Wang; PMID 9520455, 9973481]
Syk (Tyrosine-protein kinase SYK) acts on Il2rb [HPRD, NetPath, PhosphoPoint, SPIKE, Wang; PMID 7600304, 9520455]
Fyn (Tyrosine-protein kinase Fyn) acts on Il2rb [HPRD, NetPath, PhosphoPoint; PMID 8483935]
Lyn (Tyrosine-protein kinase Lyn) acts on Il2rb [HPRD, NetPath, PhosphoPoint, SPIKE; PMID 1557373]
Mapk3 (Mitogen-activated protein kinase 3) acts on Il2rb [PhosphoSite, iPTMnet; PMID 26152718]
Raf1 (RAF proto-oncogene serine/threonine-protein kinase) acts on Il2rb [HPRD, InnateDB, NetPath, PhosphoPoint, SPIKE, Wang; PMID 1639773]
Socs1 (Suppressor of cytokine signaling 1) inhibits Il2rb [BioGRID, HPRD, NetPath, SPIKE, Wang; PMID 11133764]
Socs3 (Suppressor of cytokine signaling 3) inhibits Il2rb [HPRD, InnateDB, NetPath, SPIKE, Wang; PMID 10373548]
Signalling regulators without a cited paper, each activates Il2rb: B2m, Cd247, Cd3d, Cd3e, Cd3g, Cd8a, Cd8b, H2-D1, H2-Q10, H2-Q7, H2-T5, Il6 [Wang]
Signalling regulators without a cited paper, each inhibits Il2rb: Cbl, Cblb, Cblc, Rhoa, Socs2, Socs4, Socs5 [Wang]; Il1rn [Guide2Pharma]
Signalling regulators without a cited paper, each acts on Il2rb: Mapk1 [PhosphoSite, iPTMnet]
Egr1 (Early growth response protein 1) induces transcription of Il2rb [RegNetwork, TRED, TRRUST, DoRothEA confidence A; PMID 9199305]
Ets1 (Protein C-ets-1) induces transcription of Il2rb [HOCOMOCO, RegNetwork, TFactS, TRED, TRRD, TRRUST, DoRothEA confidence A; PMID 8413220]
Foxp3 (Forkhead box protein P3) regulates transcription of Il2rb [HTRIdb; PMID 20554955]
Rxra (Retinoic acid receptor RXR-alpha) induces transcription of Il2rb [TRRUST, DoRothEA confidence D; PMID 12149223]
Sp1 induces transcription of Il2rb [GEREDB, RegNetwork, TRED, TRRUST, DoRothEA confidence A; PMID 9199305]
Wt1 induces transcription of Il2rb [RegNetwork, TRED, TRRUST, DoRothEA confidence A; PMID 11960373]
Transcription factors without a cited paper, each induces transcription of Il2rb: Gabpa [TFactS]
Phosphorylation at Tyr367 by Jak1 [HPRD, KEA, PhosphoSite, SIGNOR, phosphoELM; PMID 8700888, 7499411, 8643566]
Phosphorylation at Tyr384 by Lck [HPRD, KEA, PhosphoSite, SIGNOR, phosphoELM; PMID 10214954, 2047859]
Phosphorylation at Tyr387 by Lck [HPRD, KEA, PhosphoSite, SIGNOR, phosphoELM; PMID 10214954, 2047859]
Binding partners, no direction known: Cish [HPRD, InnateDB, NetPath, SPIKE, Wang; PMID 10514520, 16189514]; Eif3b [HPRD, NetPath, SPIKE; PMID 7693677]; Il2rb [HINT, NetPath; PMID 16477002, 22446627, 35325595, 1557373, 2047859, 7514277, 7600304, 7693677, 8026467, 8260650, 8631883]; Pik3r1 [HPRD, NetPath, Wang; PMID 9774657]; Pik3r2 [NetPath, Wang; PMID 9774657]; Rack1 [HPRD, SPIKE; PMID 12960323, 16189514]; Shb [HPRD, NetPath, Wang; PMID 12200137]; Stat5b [HINT, HPRD, NetPath, SPIKE, Wang; PMID 10602027, 21516110, 8631883]